MapMan bin: Photosynthesis > photophosphorylation > photosystem II > photosynthetic acclimation > non-photochemical quenching (NPQ) > qE/qZ-type quenching > xanthophyll cycle
Species: Solanum tuberosum
Database: MapMan bin assignment (PLAZA 5.0)
Identifier: 1.1.1.5.3.1.2
Parent bin: Photosynthesis > photophosphorylation > photosystem II > photosynthetic acclimation > non-photochemical quenching (NPQ) > qE/qZ-type quenching
Child terms with annotated genes: Photosynthesis > photophosphorylation > photosystem II > photosynthetic acclimation > non-photochemical quenching (NPQ) > qE/qZ-type quenching > xanthophyll cycle > violaxanthin de-epoxidase (VDE) (3); Photosynthesis > photophosphorylation > photosystem II > photosynthetic acclimation > non-photochemical quenching (NPQ) > qE/qZ-type quenching > xanthophyll cycle > zeaxanthin epoxidase (ZEP) (1)

Photosynthesis > photophosphorylation > photosystem II > photosynthetic acclimation > non-photochemical quenching (NPQ) > qE/qZ-type quenching > xanthophyll cycle > violaxanthin de-epoxidase (VDE) (3):
LOC102588520, PGSC0003DMG400010690, PGSC0003DMG400020993

Photosynthesis > photophosphorylation > photosystem II > photosynthetic acclimation > non-photochemical quenching (NPQ) > qE/qZ-type quenching > xanthophyll cycle > zeaxanthin epoxidase (ZEP) (1):
- ZEP
